Nitrogen metabolism - Chitinophaga oryzae
KEGG pathway coy00910
Organism: Chitinophaga oryzae (Prokaryotes > Bacteria > Bacteroidota > Chitinophaga)
Genes are placed on KEGG's reference pathway by orthology. The organism may not use every step.
Class: Metabolism > Energy metabolism

[Assimilatory nitrate reduction, nitrate => ammonia (module M00531, complete in this genome)]
1) Nitrate => Nitrite. Nitrite + H2O + 2 Oxidized ferredoxin <=> Nitrate + 2 Reduced ferredoxin (R00791, EC 1.7.7.2). Catalysed by ferredoxin-nitrate reductase: HF329_01855. Alternatively: Nitrite + Acceptor + H2O <=> Nitrate + Reduced acceptor (R00798, EC 1.7.99.-). Catalysed by assimilatory nitrate reductase catalytic subunit: HF329_04875.
2) Nitrite => Ammonia. Ammonia + 2 H2O + 6 Oxidized ferredoxin <=> Nitrite + 6 Reduced ferredoxin + 6 H+ (R00790, EC 1.7.7.1). Catalysed by ferredoxin-nitrite reductase: HF329_31295. Alternatively: Ammonia + 3 NAD+ + 2 H2O <=> Nitrite + 3 NADH + 3 H+ (R00787, EC 1.7.1.15). Catalysed by nitrite reductase (NADH) large subunit: nirB (HF329_01835); nitrite reductase (NADH) small subunit: nirD (HF329_01840).

[Further reactions]
- Nitrous oxide => Nitrogen. Nitrogen + 2 Ferricytochrome c + H2O <=> Nitrous oxide + 2 Ferrocytochrome c + 2 H+ (R02804, EC 1.7.2.4). Catalysed by nitrous-oxide reductase: nosZ (HF329_17350).
- Ammonia => L-Glutamine. ATP + L-Glutamate + Ammonia <=> ADP + Orthophosphate + L-Glutamine (R00253, EC 6.3.1.2). Catalysed by glutamine synthetase: HF329_20645.
- L-Glutamate <=> Ammonia. L-Glutamate + NAD+ + H2O <=> 2-Oxoglutarate + Ammonia + NADH + H+ (R00243, EC 1.4.1.3). Catalysed by glutamate dehydrogenase (NAD(P)+): HF329_21500.
- L-Glutamate <=> Ammonia. L-Glutamate + NADP+ + H2O <=> 2-Oxoglutarate + Ammonia + NADPH + H+ (R00248, EC 1.4.1.13, 1.4.1.3). Catalysed by glutamate dehydrogenase (NAD(P)+): HF329_21500; glutamate synthase (NADPH) large chain: gltB (HF329_25405); glutamate synthase (NADPH) small chain: HF329_25400.
- L-Glutamine => L-Glutamate. 2 L-Glutamate + NADP+ <=> L-Glutamine + 2-Oxoglutarate + NADPH + H+ (R00114, EC 1.4.1.13). Catalysed by glutamate synthase (NADPH) large chain: gltB; glutamate synthase (NADPH) small chain: HF329_25400.
- CO2 => HCO3-. HCO3- + H+ <=> CO2 + H2O (R10092, EC 4.2.1.1). Catalysed by carbonic anhydrase: HF329_16690, HF329_19055, HF329_25210.
- 2-Nitropropane => Nitrite. Ethylnitronate + Oxygen + Reduced FMN <=> Acetaldehyde + Nitrite + FMN + H2O (R00025, EC 1.13.12.16). Catalysed by nitronate monooxygenase: HF329_08195, HF329_16915.

[Other genes on the map]
- HF329_01850: MFS transporter [K02575]

[Modules complete in this genome]
- Assimilatory nitrate reduction, nitrate => ammonia (M00531)
